Cordyceps militaris CM01 (Cormi1)
=================================

Carbohydrate-active enzymes of this genome, by CAZy family (JGI protein ids).
Taxonomy ID: 983644
Lineage: cellular organisms; Eukaryota; Opisthokonta; Fungi; Dikarya; Ascomycota; saccharomyceta; Pezizomycotina; leotiomyceta; sordariomyceta; Sordariomycetes; Hypocreomycetidae; Hypocreales; Cordycipitaceae; Cordyceps; Cordyceps militaris
PMID: 22112802
Glycoside Hydrolases (GH) in 178 proteins; GlycosylTransferases (GT) in 96 proteins; Polysaccharide Lyases (PL) in 4 proteins; Carbohydrate Esterases (CE) in 11 proteins; Auxiliary Activitys (AA) in 33 proteins; Carbohydrate-Binding Modules (CBM) in 41 proteins

GH1 (1): 5280
GH2 (6): 4910; 2875; 4944; 160; 4628; 3805
GH3 (9): 8690; 556; 4609; 7891; 4716; 6714; 790; 5152; 2742
GH5 (7): 6700; 9157; 4540; 6233; 4620; 1275; 769
GH12 (1): 5431
GH13 (3): 6912; 8672; 9524
GH13+GH133 (1): 3513
GH15 (1): 7045
GH15+CBM20 (1): 8787
GH16 (19): 3475; 3024; 2328; 946; 3994; 2103; 7763; 2810; 2859; 5111; 4978; 2347; 6095; 6445; 1465; 7692; 6604; 5753; 8708
GH17 (5): 4110; 6928; 1180; 7304; 9211
GH18 (16): 8000; 485; 7102; 6517; 7436; 9102; 8152; 5728; 8892; 9153; 9101; 6053; 3578; 8818; 3270; 7452
GH18+CBM1 (1): 5672
GH20 (3): 8970; 9214; 3472
GH23 (1): 3062
GH25 (1): 8245
GH27+CBM13 (1): 8187
GH28 (1): 8576
GH29 (2): 9210; 9360
GH31 (4): 7109; 6723; 4913; 3505
GH32 (1): 448
GH35 (3): 8186; 8675; 3321
GH36 (3): 9048; 5413; 5059
GH37 (2): 8758; 5534
GH38 (1): 6373
GH43 (1): 725
GH43+CBM66 (1): 2883
GH47 (7): 8709; 8165; 4705; 2736; 87; 2894; 1273
GH54+CBM42 (1): 5724
GH55 (8): 1693; 2748; 3730; 1673; 3523; 9458; 5450; 4988
GH63 (1): 7790
GH64 (2): 5752; 8959
GH65 (1): 1898
GH72 (3): 5103; 4415; 215
GH72+CBM43 (2): 7112; 4696
GH75 (2): 4633; 9544
GH76 (9): 9147; 8475; 4229; 3017; 8542; 3204; 5693; 9566; 1962
GH79 (1): 8663
GH81 (1): 5040
GH84 (1): 2668
GH88 (1): 7960
GH89 (2): 2193; 4078
GH92 (4): 4156; 3997; 1413; 2080
GH114 (2): 9203; 8429
GH125 (2): 423; 4596
GH128 (2): 4744; 1623
GH132 (2): 6646; 5353
GH135 (1): 3470
GH136 (1): 7958
GH142+CBMnc (1): 3170
GH152 (1): 3309
GH154 (1): 7959
GH162 (1): 5278
GH184 (1): 6582
GHnc (11): 4763; 8277; 6489; 3055; 8983; 8457; 7577; 6788; 3698; 8001; 7782
GT1 (10): 2368; 9084; 8979; 5714; 9531; 1411; 9103; 991; 8981; 1155
GT2 (12): 7164; 2945; 8489; 8076; 703; 63; 447; 1974; 2957; 5430; 6954; 2958
GT3 (1): 3724
GT4 (4): 1682; 2464; 5115; 2061
GT8 (1): 3968
GT15 (3): 5601; 8; 9086
GT17 (5): 1486; 3018; 141; 972; 902
GT20 (4): 1164; 9215; 6830; 1006
GT21 (1): 9494
GT22 (4): 7263; 6908; 2662; 884
GT24 (1): 1176
GT31 (1): 4686
GT32 (4): 9244; 1734; 8794; 5202
GT33 (1): 4199
GT34 (2): 2344; 1744
GT35 (1): 4187
GT39 (3): 9162; 6535; 8879
GT41 (1): 3939
GT48 (1): 1182
GT50 (1): 7620
GT57 (2): 1584; 7254
GT58 (1): 21
GT59 (1): 15
GT61 (1): 9031
GT62 (3): 389; 3695; 6355
GT64 (1): 2307
GT66 (1): 6349
GT69 (3): 1464; 8046; 9163
GT71 (1): 7789
GT76 (1): 350
GT90 (7): 5614; 4962; 3728; 463; 1466; 1088; 5977
GTnc (13): 947; 8506; 1839; 8094; 627; 7762; 6598; 2261; 1144; 2030; 8689; 7048; 2371
PL7 (1): 711
PL8 (1): 1685
PL20 (1): 8795
PL35+PL35 (1): 3520
CE4 (1): 6304
CE4+CBM18+CBM18 (1): 8075
CE5 (4): 648; 6168; 1571; 6254
CE9 (1): 4610
CE16 (1): 4226
CEnc (2): 5271; 7809
AA1 (9): 2259; 3481; 8300; 1907; 5117; 8270; 4954; 8285; 1918
AA2 (1): 6935
AA3 (13): 9058; 2686; 1699; 6389; 1934; 7711; 9485; 5110; 883; 7461; 7144; 6073; 4717
AA5 (1): 2202
AA6 (1): 5990
AA9+CBM18 (1): 7156
AA11 (4): 3228; 2162; 5177; 8642
AA12 (2): 8864; 5314
CBM13 (1): 3820
CBM18+CBM18+CBM18 (1): 5451
CBM18+CBM18+GH18 (3): 3643; 8210; 318
CBM18+CE4 (1): 8756
CBM18+GH16 (1): 8021
CBM18+GH18 (1): 9096
CBM18+GH18+CBM66+CBM50 (1): 5102
CBM21 (1): 9325
CBM32+AA5 (1): 6195
CBM48 (1): 8427
CBM48+GH13 (1): 7406
CBM50 (2): 2889; 9033
CBM50+CBM18+GH18 (1): 4804
CBM50+CBM50 (3): 9094; 9152; 4803
CBM50+CBM50+CBM50 (4): 9519; 3644; 2094; 3647
CBM50+CBM50+CBM50+CBM50 (1): 7206
CBM50+CBM50+CBM50+CBM50+CBM50+CBM50 (1): 317
CBM50+GH55 (1): 8209
CBM66 (1): 3606
CBMnc (1): 3856